Pathway: Biotin metabolism - Rhodococcus koreensis
KEGG pathway rko00780
Organism: Rhodococcus koreensis (Prokaryotes > Bacteria > Actinomycetota > Rhodococcus)
Derived from the reference map by orthology, which does not show that the pathway is active here.
Class: Metabolism > Metabolism of cofactors and vitamins

[Biotin biosynthesis, pimeloyl-ACP/CoA => biotin (module M00123, complete in this genome)]
1) Pimeloyl-[acyl-carrier protein] => 8-Amino-7-oxononanoate. Pimeloyl-[acyl-carrier protein] + L-Alanine <=> 8-Amino-7-oxononanoate + Acyl-carrier protein + CO2 (R10124, EC 2.3.1.47). Catalysed by 8-amino-7-oxononanoate synthase: JWS14_05485.
2) New starting compound: Pimeloyl-CoA => 8-Amino-7-oxononanoate. Pimeloyl-CoA + L-Alanine <=> 8-Amino-7-oxononanoate + CoA + CO2 (R03210, EC 2.3.1.47). Catalysed by 8-amino-7-oxononanoate synthase: JWS14_05485.
3) 8-Amino-7-oxononanoate => 7,8-Diaminononanoate. S-Adenosyl-L-methionine + 8-Amino-7-oxononanoate <=> S-Adenosyl-4-methylthio-2-oxobutanoate + 7,8-Diaminononanoate (R03231, EC 2.6.1.62). Catalysed by adenosylmethionine---8-amino-7-oxononanoate aminotransferase: JWS14_05490.
4) 7,8-Diaminononanoate => Dethiobiotin. ATP + 7,8-Diaminononanoate + CO2 <=> ADP + Orthophosphate + Dethiobiotin (R03182, EC 6.3.3.3). Catalysed by dethiobiotin synthetase: bioD (JWS14_05480).
5) Dethiobiotin => Biotin. Dethiobiotin + Sulfur donor + 2 S-Adenosyl-L-methionine + 2 e- + 2 H+ <=> Biotin + 2 L-Methionine + 2 5'-Deoxyadenosine (R01078, EC 2.8.1.6). Catalysed by biotin synthase: bioB (JWS14_05425).

[Further reactions]
- 3-Ketoglutaryl-[acp] methyl ester => 3-Hydroxyglutaryl-[acp] methyl ester. 3-Ketoglutaryl-[acp] methyl ester + NADPH + H+ <=> 3-Hydroxyglutaryl-[acp] methyl ester + NADP+ (R10116, EC 1.1.1.100). Catalysed by 3-oxoacyl-[acyl-carrier protein] reductase: JWS14_00290, fabG (JWS14_02580), JWS14_02710, JWS14_02720, JWS14_08295, JWS14_08765, JWS14_10845, JWS14_12160, fabG (JWS14_12190), JWS14_14305, fabG (JWS14_14500), JWS14_14980, fabG (JWS14_15945), JWS14_17030, JWS14_17710, JWS14_18440, JWS14_19005, JWS14_24195, JWS14_27070, JWS14_28490, JWS14_29430, fabG (JWS14_29440), JWS14_38840, JWS14_40220, JWS14_42115, JWS14_42390, JWS14_43850, JWS14_44160, JWS14_44795, JWS14_45010, fabG (JWS14_45445), JWS14_45970, JWS14_46055, JWS14_46125, fabG (JWS14_46480).
- 3-Ketopimeloyl-[acp] methyl ester => 3-Hydroxypimeloyl-[acp] methyl ester. 3-Ketopimeloyl-[acp] methyl ester + NADPH + H+ <=> 3-Hydroxypimeloyl-[acp] methyl ester + NADP+ (R10120, EC 1.1.1.100). Catalysed by 3-oxoacyl-[acyl-carrier protein] reductase: JWS14_00290, fabG, JWS14_02710, JWS14_02720, JWS14_08295, JWS14_08765, JWS14_10845, JWS14_12160, JWS14_14305, JWS14_14980, JWS14_17030, JWS14_17710, JWS14_18440, JWS14_19005, JWS14_24195, JWS14_27070, JWS14_28490, JWS14_29430, JWS14_38840, JWS14_40220, JWS14_42115, JWS14_42390, JWS14_43850, JWS14_44160, JWS14_44795, JWS14_45010, JWS14_45970, JWS14_46055, JWS14_46125.
- 8-Amino-7-(carboxyamino)nonanoate => Dethiobiotin. 8-Amino-7-(carboxyamino)nonanoate + ATP <=> Dethiobiotin + ADP + Orthophosphate (R12934, EC 6.3.3.3). Catalysed by dethiobiotin synthetase: bioD.
- Biotin => Biotinyl-5'-AMP. ATP + Biotin <=> Diphosphate + Biotinyl-5'-AMP (R01074, EC 6.3.4.15). Catalysed by BirA family transcriptional regulator, biotin operon repressor / biotin---[acetyl-CoA-carboxylase] ligase: JWS14_34240.
- Biotinyl-5'-AMP => Holo-[carboxylase]. Biotinyl-5'-AMP + Apo-[carboxylase] <=> AMP + Holo-[carboxylase] (R05145, EC 6.3.4.15). Catalysed by BirA family transcriptional regulator, biotin operon repressor / biotin---[acetyl-CoA-carboxylase] ligase: JWS14_34240.
- Biotin sulfoxide => Biotin. Biotin sulfoxide + NADPH + H+ <=> Biotin + NADP+ + H2O (R10127, EC 1.-.-.-). Catalysed by biotin/methionine sulfoxide reductase: JWS14_36975.

[Modules complete in this genome]
- Biotin biosynthesis, pimeloyl-ACP/CoA => biotin (M00123)
